One subsystem of Path2Models BMID000000140260, a genome-scale metabolic model of Novosphingobium sp. PP1Y: 85 reactions and 122 genes.
The model assigns no subsystems; reactions are grouped by the KEGG pathway of their KEGG reaction, so a group may be only a fragment of its pathway. Arrows are two-way because the pipeline did not curate directions.

- pyruvate + ATP <=> H(+) + ADP + phosphoenolpyruvate in the intracellular. ATP:pyruvate 2-O-phosphotransferase (EC 2.7.1.40), encoded by PP1Y_AT35211 or PP1Y_AT20481 or PP1Y_AT23513 or MetaCyc_GJD2_3324_MONOMER.
- H(+) + pyruvate + GTP <=> H(+) + GDP(2-) + phosphoenolpyruvate in the intracellular. GTP:pyruvate 2-O-phosphotransferase (EC 2.7.1.40), encoded by PP1Y_AT35211 or PP1Y_AT20481.
- thioredoxin + GDP(2-) <=> thioredoxin disulfide + H2O + dGDP in the intracellular. 2'-Deoxyguanosine 5'-diphosphate:oxidized-thioredoxin 2'-oxidoreductase (EC 1.17.4.1), encoded by PP1Y_AT2312 or PP1Y_AT2356.
- dGDP + ADP <=> ATP + dGMP(2-) in the intracellular. ATP:dGMP phosphotransferase (EC 2.7.4.12, 2.7.4.8), encoded by PP1Y_AT8497.
- H2O + dGMP(2-) <=> 2'-deoxyguanosine + phosphate in the intracellular. 2'-Deoxyguanosine 5'-monophosphate phosphohydrolase (EC 3.1.3.2, 3.1.3.31, 3.1.3.5, 3.1.3.6, 3.6.1.11), encoded by PP1Y_AT18449 or PP1Y_AT34930 or PP1Y_Mpl3617.
- H2O + dGTP(3-) <=> H(+) + triphosphate(4-) + 2'-deoxyguanosine in the intracellular. dGTP triphosphohydrolase (EC 3.1.5.1), encoded by PP1Y_AT27989 or MetaCyc_GJD2_2650_MONOMER.
- H(+) + dGMP(2-) + ADP <=> ATP + 2'-deoxyguanosine in the intracellular. ATP:deoxyguanosine 5'-phosphotransferase (EC 2.7.1.113, 2.7.1.74), encoded by PP1Y_AT18449 or PP1Y_AT34930 or PP1Y_Mpl3617.
- H2O + dGTP(3-) <=> H(+) + diphosphate(3-) + dGMP(2-) in the intracellular. 2'-Deoxyguanosine 5'-triphosphate diphosphohydrolase (EC 3.5.4.25, 3.6.1.-, 3.6.1.19, 3.6.1.23, 3.6.1.55, 3.6.1.56), encoded by PP1Y_AT25532.
- H2O + L-glutamine zwitterion + 5-phosphoribosyl diphosphate <=> diphosphate(3-) + 5-phosphonato-D-ribosylaminium(1-) + L-glutamate in the intracellular. 5-phosphoribosylamine:diphosphate phospho-alpha-D-ribosyltransferase (glutamate-amidating) (EC 2.4.2.14), encoded by PP1Y_AT30498 or MetaCyc_GJD2_2889_MONOMER.
- H2O + 5'-xanthylate(2-) + ATP + L-glutamine zwitterion <=> 2 H(+) + diphosphate(3-) + GMP(3-) + AMP + L-glutamate in the intracellular. Xanthosine-5'-phosphate:L-glutamine amido-ligase (AMP-forming) (EC 6.3.4.1, 6.3.5.2), encoded by PP1Y_AT34828 or MetaCyc_GJD2_820_MONOMER or MetaCyc_GJD2_3293_MONOMER.
- H2O + ATP + L-glutamine zwitterion + N(2)-formyl-N(1)-(5-phospho-D-ribosyl)glycinamide(2-) <=> H(+) + 2-(Formamido)-N1-(5-prime-phosphoribosyl)acetamidine + ADP + L-glutamate + phosphate in the intracellular. 5'-Phosphoribosylformylglycinamide:L-glutamine amido-ligase (ADP-forming) (EC 6.3.5.3), encoded by PP1Y_AT20553 or PP1Y_AT20556 or PP1Y_AT24715 or MetaCyc_GJD2_1987_MONOMER or MetaCyc_GJD2_1988_MONOMER or MetaCyc_GJD2_2333_MONOMER.
- H(+) + ATP + 2-(Formamido)-N1-(5-prime-phosphoribosyl)acetamidine <=> H(+) + 5-amino-1-(5-phosphonato-D-ribosyl)imidazol-3-ium + ADP + phosphate in the intracellular. 2-(Formamido)-N1-(5-phosphoribosyl)acetamidine cyclo-ligase (ADP-forming) (EC 6.3.3.1), encoded by PP1Y_AT20499 or MetaCyc_GJD2_1981_MONOMER.
- 2 H(+) + 5-carboxylatoamino-1-(5-O-phosphonato-D-ribosyl)imidazole(3-) + ADP + phosphate <=> ATP + 5-amino-1-(5-phosphonato-D-ribosyl)imidazol-3-ium + bicarbonate in the intracellular. 5-amino-1-(5-phospho-D-ribosyl)imidazole:carbon-dioxide ligase (ADP-forming) (EC 6.3.4.18), encoded by PP1Y_AT698 or MetaCyc_GJD2_72_MONOMER.
- 2 H(+) + 5-amino-1-(5-phosphonato-D-ribosyl)imidazole-4-carboxylate <=> CO(2) + 5-amino-1-(5-phosphonato-D-ribosyl)imidazol-3-ium in the intracellular. 1-(5-phospho-D-ribosyl)-5-amino-4-imidazolecarboxylate carboxy-lyase (EC 4.1.1.21), encoded by MetaCyc_GJD2_1996_MONOMER.
- 2 H(+) + H2O + allantoate <=> CO(2) + NH4(+) + (S)-2-ureidoglycine in the intracellular. allantoate amidinohydrolase (decarboxylating) (EC 3.5.3.9), encoded by PP1Y_Mpl6605 or MetaCyc_GJD2_4074_MONOMER.
- H2O + (S)-2-ureidoglycine <=> NH4(+) + (-)-ureidoglycolate in the intracellular. Ureidoglycine aminohydrolase (EC 3.5.3.-, 3.5.3.9), no gene assigned.
- 2 H(+) + diphosphate(3-) + GMP(3-) + AMP <=> NH4(+) + 5'-xanthylate(2-) + ATP in the intracellular. Xanthosine-5'-phosphate:ammonia ligase (AMP-forming) (EC 6.3.4.1, 6.3.5.2), encoded by PP1Y_AT34828 or MetaCyc_GJD2_3293_MONOMER.
- 2 H(+) + urea + H2O <=> CO(2) + 2 NH4(+) in the intracellular. Urea amidohydrolase (EC 3.5.1.5), encoded by PP1Y_Mpl10623 or PP1Y_Mpl10627 or PP1Y_Mpl10631 or MetaCyc_GJD2_4415_MONOMER or MetaCyc_GJD2_4416_MONOMER or MetaCyc_GJD2_4417_MONOMER.
- H(+) + 5-hydroxy-2-oxo-4-ureido-2,5-dihydro-1H-imidazole-5-carboxylate <=> CO(2) + Allantoin in the intracellular. 2-oxo-4-hydroxy-4-carboxy-5-ureidoimidazoline decarboxylase (EC 4.1.1.-, 4.1.1.n1), encoded by PP1Y_Mpl6508.
- H2O + Allantoin <=> H(+) + allantoate in the intracellular. Allantoin amidohydrolase (EC 3.5.2.5), encoded by MetaCyc_GJD2_488_MONOMER.
- 2 H(+) + carbamoyl phosphate(2-) + ADP <=> CO(2) + NH4(+) + ATP in the intracellular. ATP:carbamate phosphotransferase (EC 2.7.2.2), no gene assigned.
- H(+) + NADH(2-) + 5'-xanthylate(2-) <=> IMP(2-) + H2O + NAD(+) in the intracellular. IMP:NAD+ oxidoreductase (EC 1.1.1.205), encoded by PP1Y_AT30600 or MetaCyc_GJD2_2900_MONOMER.
- H(+) + IMP(2-) + L-aspartate(1-) + GTP <=> 2 H(+) + GDP(2-) + N(6)-(1,2-dicarboxylatoethyl)-AMP(4-) + phosphate in the intracellular. IMP:L-aspartate ligase (GDP-forming) (EC 6.3.4.4), encoded by PP1Y_AT19525 or MetaCyc_GJD2_1886_MONOMER.
- AMP + fumarate(2-) <=> N(6)-(1,2-dicarboxylatoethyl)-AMP(4-) in the intracellular. N6-(1,2-dicarboxyethyl)AMP AMP-lyase (fumarate-forming) (EC 4.3.2.2), encoded by PP1Y_AT30191 or MetaCyc_GJD2_2859_MONOMER.
- H(+) + GMP(3-) + ATP <=> GDP(2-) + ADP in the intracellular. ATP:GMP phosphotransferase (EC 2.7.4.8), encoded by PP1Y_AT8497 or MetaCyc_GJD2_815_MONOMER.
- A 3'-phosphopolynucleotide + phosphate <=> GDP(2-) + A 3'-phosphopolynucleotide in the intracellular. polyribonucleotide:phosphate guanylyltransferase (EC 2.7.7.8), encoded by PP1Y_AT11318.
- A 3'-phosphopolynucleotide + phosphate <=> A 3'-phosphopolynucleotide + ADP in the intracellular. polyribonucleotide:phosphate adenylyltransferase (EC 2.7.7.8), encoded by PP1Y_AT11318.
- ATP + A 3'-phosphopolynucleotide <=> diphosphate(3-) + A 3'-phosphopolynucleotide in the intracellular. ATP:polynucleotide adenylyltransferase (EC 2.7.7.19, 2.7.7.48, 2.7.7.6), encoded by PP1Y_AT13791 or PP1Y_AT17152 or PP1Y_AT3937 or PP1Y_AT3965.
- A 3'-phosphopolynucleotide + GTP <=> diphosphate(3-) + A 3'-phosphopolynucleotide in the intracellular. GTP:RNA guanylyltransferase (DNA-directed) (EC 2.7.7.48, 2.7.7.6), encoded by PP1Y_AT13791 or PP1Y_AT17152 or PP1Y_AT3937 or PP1Y_AT3965.
- diphosphate(3-) + DNA <=> dATP + DNA in the intracellular. Deoxyadenosine 5'-triphosphate:DNA deoxynucleotidyltransferase (DNA-directed) (EC 2.7.7.7), encoded by PP1Y_AT20473 or PP1Y_AT21071 or PP1Y_AT21281 or PP1Y_AT25997 or PP1Y_AT30432 or PP1Y_AT37269 or PP1Y_AT4126 or PP1Y_AT826 or PP1Y_Mpl1556.
- ATP + dADP <=> dATP + ADP in the intracellular. ATP:dADP phosphotransferase (EC 2.7.4.6), encoded by PP1Y_AT20481 or PP1Y_AT35211 or MetaCyc_GJD2_1979_MONOMER.
- pyruvate + dATP <=> H(+) + dADP + phosphoenolpyruvate in the intracellular. dATP:pyruvate 2-O-phosphotransferase (EC 2.7.1.40), encoded by PP1Y_AT35211 or PP1Y_AT20481.
- thioredoxin + ADP <=> thioredoxin disulfide + H2O + dADP in the intracellular. 2'-Deoxyadenosine 5'-diphosphate:oxidized-thioredoxin 2'-oxidoreductase (EC 1.17.4.1), encoded by PP1Y_AT2312 or PP1Y_AT2356 or MetaCyc_GJD2_227_MONOMER or MetaCyc_GJD2_231_MONOMER.
- dADP + ADP <=> ATP + dAMP in the intracellular. ATP:dAMP phosphotransferase (EC 2.7.4.11, 2.7.4.3), encoded by PP1Y_AT16773 or PP1Y_AT17117.
- H2O + dAMP <=> 2'-deoxyadenosine + phosphate in the intracellular. 2'-Deoxyadenosine 5'-monophosphate phosphohydrolase (EC 3.1.3.5), encoded by PP1Y_AT18449 or PP1Y_AT34930 or PP1Y_Mpl3617.
- H(+) + dAMP + ADP <=> ATP + 2'-deoxyadenosine in the intracellular. ATP:deoxyadenosine 5'-phosphotransferase (EC 2.7.1.74, 2.7.1.76), encoded by PP1Y_AT18449 or PP1Y_AT34930 or PP1Y_Mpl3617.
- pyruvate + dGTP(3-) <=> H(+) + dGDP + phosphoenolpyruvate in the intracellular. dGTP:pyruvate 2-O-phosphotransferase (EC 2.7.1.40), encoded by PP1Y_AT35211 or PP1Y_AT20481.
- H(+) + ATP + dGDP <=> dGTP(3-) + ADP in the intracellular. ATP:dGDP phosphotransferase (EC 2.7.4.6), encoded by PP1Y_AT20481 or PP1Y_AT35211 or MetaCyc_GJD2_1979_MONOMER.
- diphosphate(3-) + DNA <=> dGTP(3-) + DNA in the intracellular. Deoxyguanosine 5'-triphosphate:DNA deoxynucleotidyltransferase (DNA-directed) (EC 2.7.7.7), encoded by PP1Y_AT20473 or PP1Y_AT21071 or PP1Y_AT21281 or PP1Y_AT25997 or PP1Y_AT30432 or PP1Y_AT37269 or PP1Y_AT4126 or PP1Y_AT826 or PP1Y_Mpl1556.
- adenine + 5-phosphoribosyl diphosphate <=> diphosphate(3-) + AMP in the intracellular. AMP:diphosphate phospho-D-ribosyltransferase (EC 2.4.2.7, 2.4.2.8), encoded by PP1Y_AT1308 or MetaCyc_GJD2_134_MONOMER.
- H(+) + ATP + sulfate <=> diphosphate(3-) + adenosine 5'-phosphosulfate in the intracellular. ATP:sulfate adenylyltransferase (EC 2.7.7.4), encoded by PP1Y_AT28667 or PP1Y_AT28683 or MetaCyc_GJD2_2724_MONOMER.
- H(+) + 3'-phosphoadenosine-5'-phosphosulfate + ADP <=> adenosine 5'-phosphosulfate + ATP in the intracellular. ATP:adenylylsulfate 3'-phosphotransferase (EC 2.7.1.25), encoded by PP1Y_AT28667 or PP1Y_AT28656 or MetaCyc_GJD2_2723_MONOMER.
- H2O + ITP(3-) <=> H(+) + diphosphate(3-) + IMP(2-) in the intracellular. Inosine 5'-triphosphate pyrophosphohydrolase (EC 3.6.1.-, 3.6.1.19, 3.6.1.8), encoded by PP1Y_AT26046 or PP1Y_AT25532.
- inosine + phosphate <=> IMP(2-) + H2O in the intracellular. Inosine 5'-monophosphate phosphohydrolase (EC 3.1.3.1, 3.1.3.31, 3.1.3.5), encoded by PP1Y_AT18449 or PP1Y_AT34930 or PP1Y_Mpl3617.
- IMP(2-) + H2O <=> 5-formamido-1-(5-phospho-D-ribosyl)imidazole-4-carboxamide(2-) in the intracellular. IMP 1,2-hydrolase (decyclizing) (EC 2.1.2.3, 3.5.4.10), encoded by PP1Y_AT2148 or MetaCyc_GJD2_213_MONOMER.
- 10-formyltetrahydrofolate(2-) + 5-amino-1-(5-phospho-D-ribosyl)imidazole-4-carboxamide(2-) <=> 5-formamido-1-(5-phospho-D-ribosyl)imidazole-4-carboxamide(2-) + (6S)-5,6,7,8-tetrahydrofolate in the intracellular. 10-Formyltetrahydrofolate:5'-phosphoribosyl-5-amino-4-imidazolecarboxamide formyltransferase (EC 2.1.2.3), encoded by PP1Y_AT2148 or PP1Y_AT20489 or MetaCyc_GJD2_213_MONOMER.
- ATP + 5-amino-1-(5-phospho-D-ribosyl)imidazole-4-carboxamide(2-) + formate <=> 5-formamido-1-(5-phospho-D-ribosyl)imidazole-4-carboxamide(2-) + ADP + phosphate in the intracellular. 5-formaminoimidazole-4-carboxamide-1-beta-D-ribofuranosyl 5'-monophosphate synthetase (EC 6.3.4.-), encoded by PP1Y_AT2148.
- H(+) + N(2)-formyl-N(1)-(5-phospho-D-ribosyl)glycinamide(2-) + (6S)-5,6,7,8-tetrahydrofolate <=> 10-formyltetrahydrofolate(2-) + N(1)-(5-phospho-D-ribosyl)glycinamide(1-) in the intracellular. 10-Formyltetrahydrofolate:5'-phosphoribosylglycinamide formyltransferase (EC 2.1.2.2), encoded by PP1Y_AT20489 or PP1Y_AT2148 or MetaCyc_GJD2_1980_MONOMER.
- H(+) + N(1)-(5-phospho-D-ribosyl)glycinamide(1-) + ADP + phosphate <=> glycine + ATP + 5-phosphonato-D-ribosylaminium(1-) in the intracellular. 5-Phospho-D-ribosylamine:glycine ligase (ADP-forming) (EC 6.3.4.13), encoded by PP1Y_AT36978 or MetaCyc_GJD2_3489_MONOMER.
- H2O + GTP <=> H(+) + diphosphate(3-) + GMP(3-) in the intracellular. GTP diphosphohydrolase (diphosphate-forming) (EC 3.5.4.25, 3.6.1.19, 3.6.1.55, 3.6.1.8, 3.6.1.9), encoded by PP1Y_AT26046 or PP1Y_AT25532.
- guanosine + phosphate <=> GMP(3-) + H2O in the intracellular. Guanosine 5'-monophosphate phosphohydrolase (EC 3.1.3.1, 3.1.3.2, 3.1.3.25, 3.1.3.31, 3.1.3.5, 3.1.3.6, 3.6.1.11), encoded by PP1Y_AT18449 or PP1Y_AT34930 or PP1Y_Mpl3617.
- guanine + 5-phosphoribosyl diphosphate <=> diphosphate(3-) + GMP(3-) in the intracellular. GMP:diphosphate 5-phospho-alpha-D-ribosyltransferase (EC 2.4.2.22, 2.4.2.7, 2.4.2.8), encoded by PP1Y_AT1308.
- H(+) + diphosphate(3-) + 5'-xanthylate(2-) <=> XTP(3-) + H2O in the intracellular. XTP pyrophosphohydrolase (EC 3.6.1.-, 3.6.1.19), encoded by PP1Y_AT25532.
- H2O + ATP <=> H(+) + diphosphate(3-) + AMP in the intracellular. ATP diphosphohydrolase (diphosphate-forming) (EC 3.6.1.8, 6.5.1.1, 6.5.1.3), encoded by PP1Y_AT26046.
- dITP + H2O <=> H(+) + diphosphate(3-) + dIMP in the intracellular. 2'-Deoxyinosine-5'-triphosphate pyrophosphohydrolase (EC 3.6.1.-, 3.6.1.19), encoded by PP1Y_AT25532.
- 5-phosphoribosyl diphosphate + 5-amino-4-imidazolecarboxyamide <=> diphosphate(3-) + 5-amino-1-(5-phospho-D-ribosyl)imidazole-4-carboxamide(2-) in the intracellular. 1-(5'-Phosphoribosyl)-5-amino-4-imidazolecarboxamide:pyrophosphate phosphoribosyltransferase (EC 2.4.2.7), encoded by PP1Y_AT1308.
- (2S)-2-[5-amino-1-(5-O-phosphonato-beta-D-ribosyl)imidazole-4-carboxamido]succinate <=> 5-amino-1-(5-phospho-D-ribosyl)imidazole-4-carboxamide(2-) + fumarate(2-) in the intracellular. 1-(5'-Phosphoribosyl)-5-amino-4-(N-succinocarboxamide)-imidazole AMP-lyase (EC 4.3.2.2), encoded by PP1Y_AT30191 or MetaCyc_GJD2_2859_MONOMER.
- H(+) + guanosine 3',5'-bis(diphosphate) + H2O <=> diphosphate(3-) + GDP(2-) in the intracellular. guanosine-3',5'-bis(diphosphate) 3'-diphosphohydrolase (EC 3.1.7.2), encoded by MetaCyc_GJD2_842_MONOMER.
- H(+) + GTP + ADP <=> ATP + GDP(2-) in the intracellular. ATP:GDP phosphotransferase (EC 2.7.4.6, 2.7.4.8), encoded by PP1Y_AT20481 or PP1Y_AT35211 or MetaCyc_GJD2_1979_MONOMER.
- H(+) + H2O + GTP <=> H(+) + GDP(2-) + phosphate in the intracellular. GTP phosphohydrolase (EC 3.6.1.15, 3.6.1.3, 3.6.1.5, 3.6.5.-, 3.6.5.1, 3.6.5.2, 3.6.5.3, 3.6.5.4, 3.6.5.5, 3.6.5.6, 3.6.5.n1), encoded by MetaCyc_GJD2_3834_MONOMER or MetaCyc_GJD2_1604_MONOMER or MetaCyc_GJD2_1617_MONOMER or MetaCyc_GJD2_1618_MONOMER or MetaCyc_GJD2_728_MONOMER.
- ATP <=> diphosphate(3-) + 3',5'-cyclic AMP(1-) in the intracellular. ATP diphosphate-lyase (cyclizing; 3',5'-cyclic-AMP-forming) (EC 4.6.1.1), encoded by MetaCyc_GJD2_638_MONOMER.
- H2O + hypoxanthine + NAD(+) <=> H(+) + NADH(2-) + 9H-xanthine in the intracellular. hypoxanthine:NAD+ oxidoreductase (EC 1.1.1.204, 1.17.1.4), encoded by PP1Y_AT13137 or PP1Y_AT13163 or PP1Y_AT13174 or MetaCyc_GJD2_1252_MONOMER or MetaCyc_GJD2_1253_MONOMER.
- H(+) + NADH(2-) + 7,9-dihydro-1H-purine-2,6,8(3H)-trione <=> 9H-xanthine + H2O + NAD(+) in the intracellular. xanthine:NAD+ oxidoreductase (EC 1.1.1.204, 1.17.1.4), encoded by PP1Y_AT13137 or PP1Y_AT13163 or PP1Y_AT13174.
- H2O + hypoxanthine + dioxygen <=> 9H-xanthine + hydrogen peroxide in the intracellular. Hypoxanthine:oxygen oxidoreductase (EC 1.17.1.4, 1.17.3.2, 1.2.3.11), encoded by PP1Y_AT13137 or PP1Y_AT13163 or PP1Y_AT13174.
- hydrogen peroxide + 7,9-dihydro-1H-purine-2,6,8(3H)-trione <=> 9H-xanthine + H2O + dioxygen in the intracellular. Xanthine:oxygen oxidoreductase (EC 1.17.3.2), encoded by PP1Y_AT13137 or PP1Y_AT13163 or PP1Y_AT13174.
- 9H-xanthine + alpha-D-ribose 1-phosphate(2-) <=> xanthosine + phosphate in the intracellular. Xanthosine:orthophosphate ribosyltransferase (EC 2.4.2.-, 2.4.2.1), no gene assigned.
- H2O + 5'-xanthylate(2-) <=> xanthosine + phosphate in the intracellular. Xanthosine 5'-phosphate phosphohydrolase (EC 3.1.3.5), encoded by PP1Y_AT18449 or PP1Y_AT34930 or PP1Y_Mpl3617.
- H(+) + AMP + 5-phosphoribosyl diphosphate <=> ATP + D-ribose 5-phosphate in the intracellular. ATP:D-ribose-5-phosphate diphosphotransferase (EC 2.7.6.1), encoded by PP1Y_AT24010 or PP1Y_AT35861 or PP1Y_Mpl6065 or MetaCyc_GJD2_4033_MONOMER or MetaCyc_GJD2_2263_MONOMER or MetaCyc_GJD2_3395_MONOMER.
- alpha-D-ribose 1-phosphate(2-) <=> D-ribose 5-phosphate in the intracellular. D-Ribose 1,5-phosphomutase (EC 5.4.2.2, 5.4.2.7), encoded by PP1Y_AT23706 or PP1Y_AT30169.
- adenine + D-ribose 5-phosphate <=> AMP + H2O in the intracellular. AMP phosphoribohydrolase (EC 3.2.2.4), encoded by PP1Y_AT21154 or MetaCyc_GJD2_2045_MONOMER.
- H2O + ADP-D-ribose <=> 2 H(+) + AMP + D-ribose 5-phosphate in the intracellular. ADP-ribose ribophosphohydrolase (EC 3.6.1.-, 3.6.1.13, 3.6.1.21, 3.6.1.53), encoded by PP1Y_AT20347 or MetaCyc_GJD2_1965_MONOMER.
- H(+) + (2S)-2-[5-amino-1-(5-O-phosphonato-beta-D-ribosyl)imidazole-4-carboxamido]succinate + ADP + phosphate <=> ATP + L-aspartate(1-) + 5-amino-1-(5-phosphonato-D-ribosyl)imidazole-4-carboxylate in the intracellular. 1-(5-Phosphoribosyl)-5-amino-4-carboxyimidazole:L-aspartate ligase (ADP-forming) (EC 6.3.2.6), encoded by PP1Y_AT20659 or MetaCyc_GJD2_1996_MONOMER.
- 5-amino-1-(5-phosphonato-D-ribosyl)imidazole-4-carboxylate <=> 5-carboxylatoamino-1-(5-O-phosphonato-D-ribosyl)imidazole(3-) in the intracellular. 5-carboxyamino-1-(5-phospho-D-ribosyl)imidazole carboxymutase (EC 5.4.99.18), encoded by PP1Y_AT707 or MetaCyc_GJD2_73_MONOMER.
- ATP + ADP <=> ATP + ADP in the intracellular. ATP:ADP phosphatransferase (EC 2.4.2.12, 2.7.4.6, 3.6.4.10), encoded by PP1Y_AT20481 or PP1Y_AT35211.
- AMP + ATP <=> 2 ADP in the intracellular. ATP:AMP phosphotransferase (EC 2.7.4.3), encoded by PP1Y_AT16773 or PP1Y_AT17117 or MetaCyc_GJD2_1598_MONOMER or MetaCyc_GJD2_1644_MONOMER.
- H(+) + ATP + IDP <=> ITP(3-) + ADP in the intracellular. ATP:IDP phosphotransferase (EC 2.7.4.6), encoded by PP1Y_AT20481.
- H(+) + 5-hydroxy-2-oxo-4-ureido-2,5-dihydro-1H-imidazole-5-carboxylate <=> 5-hydroxyisouric acid + H2O in the intracellular. 5-hydroxyisourate amidohydrolase (EC 3.5.2.17), encoded by PP1Y_Mpl6524 or MetaCyc_GJD2_4069_MONOMER.
- 2 H(+) + guanosine 3',5'-bis(diphosphate) + phosphate <=> H(+) + guanosine 3'-diphosphate 5'-triphosphate + H2O in the intracellular. guanosine 3'-diphosphate 5'-triphosphate 5'-phosphohydrolase (EC 3.6.1.11, 3.6.1.40), encoded by PP1Y_AT3799 or PP1Y_AT7189.
- H(+) + AMP + guanosine 3'-diphosphate 5'-triphosphate <=> ATP + GTP in the intracellular. ATP:GTP 3'-diphosphotransferase (EC 2.7.6.5), encoded by PP1Y_AT8688 or MetaCyc_GJD2_842_MONOMER.
- H2O + ATP <=> H(+) + ADP + phosphate in the intracellular. ATP phosphohydrolase (EC 3.6.3.6), encoded by PP1Y_AT26046 or MetaCyc_GJD2_370_MONOMER or MetaCyc_GJD2_562_MONOMER or MetaCyc_GJD2_1983_MONOMER or MetaCyc_GJD2_2087_MONOMER or MetaCyc_GJD2_2408_MONOMER or MetaCyc_GJD2_2574_MONOMER or MetaCyc_GJD2_2417_MONOMER or MetaCyc_GJD2_2873_MONOMER or MetaCyc_GJD2_397_MONOMER.
- dIDP + ATP <=> dITP + ADP in the intracellular. ATP:dIDP phosphotransferase (EC 2.7.4.6), encoded by PP1Y_AT20481.
- H(+) + AMP + ADP <=> adenosine + ATP in the intracellular. ATP:adenosine 5'-phosphotransferase (EC 2.7.1.20, 2.7.1.74), encoded by PP1Y_AT18449 or PP1Y_AT34930 or PP1Y_Mpl3617.
- adenosine + phosphate <=> AMP + H2O in the intracellular. Adenosine 5'-monophosphate phosphohydrolase (EC 3.1.3.1, 3.1.3.2, 3.1.3.31, 3.1.3.5, 3.1.3.6, 3.6.1.11, 3.6.1.5, 3.6.1.9), encoded by PP1Y_AT18449 or PP1Y_AT34930 or PP1Y_Mpl3617.
- adenosine + phosphate <=> adenine + alpha-D-ribose 1-phosphate(2-) in the intracellular. Adenosine:phosphate alpha-D-ribosyltransferase (EC 2.4.2.1, 2.4.2.28), no gene assigned.
- guanine + alpha-D-ribose 1-phosphate(2-) <=> guanosine + phosphate in the intracellular. guanosine:phosphate alpha-D-ribosyltransferase (EC 2.4.2.1, 2.4.2.15), no gene assigned.

Genes: PP1Y_AT35211, PP1Y_AT20481, PP1Y_AT23513, MetaCyc_GJD2_3324_MONOMER, PP1Y_AT24010, PP1Y_AT35861, PP1Y_Mpl6065, MetaCyc_GJD2_4033_MONOMER, MetaCyc_GJD2_2263_MONOMER, MetaCyc_GJD2_3395_MONOMER, PP1Y_AT23706, PP1Y_AT30169, PP1Y_AT2312, PP1Y_AT2356, PP1Y_Mpl6605, MetaCyc_GJD2_4074_MONOMER, PP1Y_AT30498, MetaCyc_GJD2_2889_MONOMER, PP1Y_AT36978, MetaCyc_GJD2_3489_MONOMER, PP1Y_AT20489, PP1Y_AT2148, MetaCyc_GJD2_1980_MONOMER, PP1Y_AT20499, MetaCyc_GJD2_1981_MONOMER, MetaCyc_GJD2_213_MONOMER, PP1Y_AT30191, MetaCyc_GJD2_2859_MONOMER, PP1Y_AT20659, MetaCyc_GJD2_1996_MONOMER, PP1Y_AT11318, PP1Y_AT13791, PP1Y_AT17152, PP1Y_AT3937, PP1Y_AT3965, PP1Y_AT20473, PP1Y_AT21071, PP1Y_AT21281, PP1Y_AT25997, PP1Y_AT30432, PP1Y_AT37269, PP1Y_AT4126, PP1Y_AT826, PP1Y_Mpl1556, MetaCyc_GJD2_1979_MONOMER, MetaCyc_GJD2_227_MONOMER, MetaCyc_GJD2_231_MONOMER, PP1Y_AT16773, PP1Y_AT17117, MetaCyc_GJD2_1598_MONOMER, MetaCyc_GJD2_1644_MONOMER, PP1Y_AT19525, MetaCyc_GJD2_1886_MONOMER, PP1Y_AT18449, PP1Y_AT34930, PP1Y_Mpl3617, PP1Y_AT1308, MetaCyc_GJD2_134_MONOMER, PP1Y_AT21154, MetaCyc_GJD2_2045_MONOMER, PP1Y_AT30600, MetaCyc_GJD2_2900_MONOMER, PP1Y_AT34828, MetaCyc_GJD2_3293_MONOMER, MetaCyc_GJD2_820_MONOMER, PP1Y_AT8497, MetaCyc_GJD2_815_MONOMER, PP1Y_Mpl10623, PP1Y_Mpl10627, PP1Y_Mpl10631, MetaCyc_GJD2_4415_MONOMER, MetaCyc_GJD2_4416_MONOMER, MetaCyc_GJD2_4417_MONOMER, PP1Y_Mpl6524, MetaCyc_GJD2_4069_MONOMER, PP1Y_AT3799, PP1Y_AT7189, PP1Y_AT8688, MetaCyc_GJD2_842_MONOMER, PP1Y_AT28667, PP1Y_AT28683, MetaCyc_GJD2_2724_MONOMER, PP1Y_AT28656, MetaCyc_GJD2_2723_MONOMER, PP1Y_AT13137, PP1Y_AT13163, PP1Y_AT13174, MetaCyc_GJD2_1252_MONOMER, MetaCyc_GJD2_1253_MONOMER, PP1Y_AT20553, PP1Y_AT20556, PP1Y_AT24715, MetaCyc_GJD2_1987_MONOMER, MetaCyc_GJD2_1988_MONOMER, MetaCyc_GJD2_2333_MONOMER, PP1Y_AT26046, PP1Y_AT25532, PP1Y_AT27989, MetaCyc_GJD2_2650_MONOMER, MetaCyc_GJD2_370_MONOMER, MetaCyc_GJD2_562_MONOMER, MetaCyc_GJD2_1983_MONOMER, MetaCyc_GJD2_2087_MONOMER, MetaCyc_GJD2_2408_MONOMER, MetaCyc_GJD2_2574_MONOMER, MetaCyc_GJD2_2417_MONOMER, MetaCyc_GJD2_2873_MONOMER, MetaCyc_GJD2_397_MONOMER, PP1Y_AT20347, MetaCyc_GJD2_1965_MONOMER, PP1Y_AT698, MetaCyc_GJD2_72_MONOMER, PP1Y_AT707, MetaCyc_GJD2_73_MONOMER, PP1Y_Mpl6508, MetaCyc_GJD2_3834_MONOMER, MetaCyc_GJD2_1604_MONOMER, MetaCyc_GJD2_1617_MONOMER, MetaCyc_GJD2_1618_MONOMER, MetaCyc_GJD2_728_MONOMER, MetaCyc_GJD2_638_MONOMER, MetaCyc_GJD2_488_MONOMER

Subsystem: Purine metabolism